# Hepatitis C - Pan paniscus (bonobo)
KEGG pathway pps05160
Organism: Pan paniscus (bonobo) (Eukaryotes > Animals > Mammals > Primates)
Genes are placed on KEGG's reference pathway by orthology. The organism may not use every step.
Class: Human Diseases > Infectious disease: viral

Hepatitis C virus (HCV) is a major cause of chronic liver disease. The HCV employ several strategies to perturb host cell immunity. After invasion, HCV RNA genome functions directly as an mRNA in the cytoplasm of the host cell and forms membrane-associated replication complexes along with non-structural proteins. Viral RNA can trigger the RIG-I pathway and interferon production during this process. Translated HCV protein products regulate immune response to inhibit the action of interferon. HCV core and NS5A proteins appear to be the most important molecules with regulatory functions that modulate transcription, cellular proliferation, and apoptosis.

Interactions and regulation (reference wiring, genes placed by orthology):
  2-5A activates OAS3/OAS1/OAS2 and RNASEL.
  RIGI activates MAVS.
  MAVS indirectly activates CHUK group (CHUK, IKBKB, IKBKG, 117977645 [IKBKG]).
  MAVS binds TRAF3.
  TRAF3 indirectly activates the complex of TBK1 + IKBKE.
  The complex of TBK1 + IKBKE activates IRF3/IRF7 by phosphorylation.
  IRF3/IRF7 induces expression of IFNA6 group (IFNA6, IFNA8, IFNB1, 100967539 [IFNA], 100968231 [IFNA], 100968579 [IFNA], 100968923 [IFNA], 100969275 [IFNA], 100969624 [IFNA], 100970300 [IFNA], 100970658 [IFNA], 100972005 [IFNA], 100972354 [IFNA], 100973049 [IFNA], 100995734 [IFNA], 117981650 [IFNA], 117981651 [IFNA], 117981652 [IFNA], 117981653 [IFNA]), IFNG, TNF and CXCL10.
  CHUK group phosphorylates NFKBIA.
  NFKB1/RELA dissociates from NFKBIA.
  NFKB1/RELA induces expression of TNF and CXCL10.
  EIF2AK2 activates IFIT1B/100976728 [IFIT1] and EIF2S1.
  EIF2AK2 activates CHUK group by phosphorylation.
  IFIT1B/100976728 [IFIT1] inhibits EIF3E.
  TLR3 activates TICAM1.
  TICAM1 activates TRAF3 and the complex of TRAF6 + RIPK1.
  IFNA6 group activates the complex of IFNAR1 + IFNAR2.
  The complex of IFNAR1 + IFNAR2 binds JAK1/TYK2.
  JAK1/TYK2 activates STAT1/STAT2 by phosphorylation.
  STAT1/STAT2 binds IRF9.
  IRF9 induces expression of OAS3/OAS1/OAS2, EIF2AK2, IFIT1B/100976728 [IFIT1], IRF7, MX1/MX2 and RSAD2.
  SOCS3 inhibits STAT1/STAT2.
  EGF activates EGFR.
  EGFR binds GRB2.
  GRB2 binds SOS1/SOS2.
  SOS1/SOS2 activates HRAS/KRAS/NRAS.
  HRAS/KRAS/NRAS activates BRAF/RAF1/ARAF.
  BRAF/RAF1/ARAF activates MAP2K1/MAP2K2/100988437 [MAP2K2].
  MAP2K1/MAP2K2/100988437 [MAP2K2] activates MAPK3/MAPK1 by phosphorylation.
  PIK3R2 group (PIK3R2, PIK3R3, PIK3R1, PIK3CD, PIK3CB, PIK3CA) activates Phosphatidylinositol-3,4,5-trisphosphate.
  Phosphatidylinositol-3,4,5-trisphosphate activates AKT3/AKT1/AKT2 by phosphorylation.
  AKT3/AKT1/AKT2 inhibits GSK3B, BAD and CDKN1A by phosphorylation.
  GSK3B inhibits CTNNB1.
  PPP2R1B group (PPP2R1B, PPP2R1A, PPP2R2D, PPP2R2C, PPP2R2B, PPP2R2A, PPP2CB, PPP2CA, 100987323 [PPP2C]) indirectly inhibits STAT1/STAT2.
  PIAS1 inhibits STAT1/STAT2.
  YWHAZ group (YWHAZ, YWHAB, YWHAQ, YWHAE, YWHAH, YWHAG, 100967426 [YWHAB_Q_Z], 103786771 [YWHAB_Q_Z], 117977099 [YWHAB_Q_Z], 100978515 [YWHAE]) inhibits BRAF/RAF1/ARAF.
  TNF activates TNFRSF1A.
  TNFRSF1A binds TRADD.
  TRADD activates TRAF2 and FADD.
  TRAF2 indirectly activates CHUK group.
  CHUK group activates NFKBIA.
  FADD activates CASP8.
  CASP8 activates BID and CASP3.
  BID activates BAX and BAK1/100992204 [BAK].
  BAK1/100992204 [BAK] activates CYCS group (CYCS, 100969626 [CYC], 103785895 [CYC], 106634335 [CYC], 106634558 [CYC], 106635123 [CYC], 106635415 [CYC], 117975808 [CYC], 117976221 [CYC], 117981750 [CYC], 129397948 [CYC]).
  CYCS group activates CASP9.
  CASP9 activates CASP3.
  BAX activates CYCS group.
  TP53 induces expression of CDKN1A.
  CDKN1A inhibits CDK2/CDK4/CDK6.
  CDK2/CDK4/CDK6 activates RB1.
  RB1 dissociates from E2F1/E2F2/E2F3.
  PSME3 activates the complex of RXRA + NR1H3.
  The complex of RXRA + NR1H3 induces expression of CCND1, CDK4 and MYC.
  The complex of RXRA + PPARA induces expression of CCND1, CDK4 and MYC.
  FASLG activates FAS.
  FAS activates FADD.
  CFLAR inhibits CASP8.
  APAF1 binds CASP9.

Genes:
  PIK3CD (100989732): phosphatidylinositol 4,5-bisphosphate 3-kinase catalytic subunit delta isoform isoform X1 [K00922; EC 2.7.1.153]
  PIK3CB (100990108): phosphatidylinositol 4,5-bisphosphate 3-kinase catalytic subunit beta isoform isoform X1 [K00922; EC 2.7.1.153]
  PIK3CA (100990828): phosphatidylinositol 4,5-bisphosphate 3-kinase catalytic subunit alpha isoform [K00922; EC 2.7.1.153]
  RNASEL (100977181): 2-5A-dependent ribonuclease [K01165]
  APAF1 (100995524): apoptotic protease-activating factor 1 isoform X1 [K02084]
  CDK4 (100976294): cyclin-dependent kinase 4 isoform X2 [K02089; EC 2.7.11.22]
  CDK6 (100981258): cyclin-dependent kinase 6 isoform X1 [K02091; EC 2.7.11.22]
  CTNNB1 (100982035): catenin beta-1 isoform X1 [K02105]
  BAD (100988665): bcl2-associated agonist of cell death [K02158]
  BAX (100991820): apoptosis regulator BAX isoform X3 [K02159]
  CASP3 (100974934): caspase-3 isoform X1 [K02187; EC 3.4.22.56]
  CDK2 (100981695): cyclin-dependent kinase 2 isoform X1 [K02206; EC 2.7.11.22]
  FADD (100968673): FAS-associated death domain protein [K02373]
  NFKB1 (100979341): nuclear factor NF-kappa-B p105 subunit isoform X1 [K02580]
  PIK3R2 (100969981): phosphatidylinositol 3-kinase regulatory subunit beta [K02649]
  PIK3R3 (100986080): phosphatidylinositol 3-kinase regulatory subunit gamma isoform X2 [K02649]
  PIK3R1 (100994315): phosphatidylinositol 3-kinase regulatory subunit alpha isoform X1 [K02649]
  HRAS (100993386): GTPase HRas isoform X1 [K02833]
  RIPK1 (100991521): receptor-interacting serine/threonine-protein kinase 1 isoform X3 [K02861; EC 2.7.11.1]
  GSK3B (100972306): glycogen synthase kinase-3 beta isoform X2 [K03083; EC 2.7.11.26]
  SOS1 (100972953): son of sevenless homolog 1 isoform X1 [K03099]
  SOS2 (100980038): LOW QUALITY PROTEIN: son of sevenless homolog 2 [K03099]
  TNF (100977674): tumor necrosis factor [K03156]
  TNFRSF1A (100983212): tumor necrosis factor receptor superfamily member 1A [K03158]
  TRADD (100989209): tumor necrosis factor receptor type 1-associated DEATH domain protein isoform X1 [K03171]
  TRAF2 (100982095): TNF receptor-associated factor 2 isoform X1 [K03173; EC 2.3.2.27]
  TRAF3 (100980798): TNF receptor-associated factor 3 isoform X1 [K03174]
  TRAF6 (100983960): TNF receptor-associated factor 6 [K03175; EC 2.3.2.27]
  EIF2S1 (100971732): eukaryotic translation initiation factor 2 subunit 1 [K03237]
  EIF3E (100990175): eukaryotic translation initiation factor 3 subunit E isoform X1 [K03250]
  PPP2R1B (100991308): serine/threonine-protein phosphatase 2A 65 kDa regulatory subunit A beta isoform isoform X6 [K03456]
  PPP2R1A (100995920): serine/threonine-protein phosphatase 2A 65 kDa regulatory subunit A alpha isoform [K03456]
  PPP2R2D (100968814): serine/threonine-protein phosphatase 2A 55 kDa regulatory subunit B delta isoform isoform X1 [K04354]
  PPP2R2C (100983884): protein phosphatase 2, regulatory subunit B, gamma isoform X2 [K04354]
  PPP2R2B (100990236): serine/threonine-protein phosphatase 2A 55 kDa regulatory subunit B beta isoform isoform X6 [K04354]
  PPP2R2A (100991998): serine/threonine-protein phosphatase 2A 55 kDa regulatory subunit B alpha isoform isoform X1 [K04354]
  EGF (100975632): pro-epidermal growth factor [K04357]
  EGFR (100974885): epidermal growth factor receptor isoform X1 [K04361; EC 2.7.10.1]
  GRB2 (100993451): growth factor receptor-bound protein 2 [K04364]
  BRAF (100971666): serine/threonine-protein kinase B-raf isoform X1 [K04365; EC 2.7.11.1]
  RAF1 (100972902): RAF proto-oncogene serine/threonine-protein kinase isoform X1 [K04366; EC 2.7.11.1]
  MAP2K1 (100988422): dual specificity mitogen-activated protein kinase kinase 1 [K04368; EC 2.7.12.2]
  MAP2K2 (100977025): dual specificity mitogen-activated protein kinase kinase 2 isoform X3 [K04369; EC 2.7.12.2]
  100988437: dual specificity mitogen-activated protein kinase kinase 2-like [K04369; EC 2.7.12.2]
  MAPK3 (100979542): mitogen-activated protein kinase 3 isoform X1 [K04371; EC 2.7.11.24]
  MAPK1 (100995567): mitogen-activated protein kinase 1 [K04371; EC 2.7.11.24]
  MYC (103786410): myc proto-oncogene protein [K04377]
  PPP2CB (100976101): serine/threonine-protein phosphatase 2A catalytic subunit beta isoform [K04382; EC 3.1.3.16]
  PPP2CA (100981626): serine/threonine-protein phosphatase 2A catalytic subunit alpha isoform isoform X1 [K04382; EC 3.1.3.16]
  100987323: serine/threonine-protein phosphatase 2A catalytic subunit alpha isoform [K04382; EC 3.1.3.16]
  FASLG (100970360): tumor necrosis factor ligand superfamily member 6 [K04389]
  FAS (100988526): tumor necrosis factor receptor superfamily member 6 isoform X3 [K04390]
  CASP8 (100978497): caspase-8 isoform X1 [K04398; EC 3.4.22.61]
  CASP9 (100992567): caspase-9 isoform X1 [K04399; EC 3.4.22.62]
  TP53 (100973941): cellular tumor antigen p53 isoform X2 [K04451]
  AKT3 (100969217): RAC-gamma serine/threonine-protein kinase isoform X3 [K04456; EC 2.7.11.1]
  AKT1 (100969444): RAC-alpha serine/threonine-protein kinase [K04456; EC 2.7.11.1]
  AKT2 (100991804): RAC-beta serine/threonine-protein kinase isoform X1 [K04456; EC 2.7.11.1]
  CHUK (100995228): inhibitor of nuclear factor kappa-B kinase subunit alpha isoform X1 [K04467; EC 2.7.11.10]
  CCND1 (100995605): G1/S-specific cyclin-D1 isoform X2 [K04503]
  IFNG (100991779): interferon gamma [K04687]
  STAT3 (100987766): signal transducer and activator of transcription 3 isoform X7 [K04692]
  IRF9 (100973587): interferon regulatory factor 9 isoform X5 [K04693]
  SOCS3 (100978589): suppressor of cytokine signaling 3 [K04696]
  PIAS1 (100995827): E3 SUMO-protein ligase PIAS1 isoform X1 [K04706; EC 2.3.2.-]
  CFLAR (100972044): CASP8 and FADD-like apoptosis regulator isoform X2 [K04724]
  BID (100989555): BH3-interacting domain death agonist isoform X1 [K04726]
  NFKBIA (100972867): NF-kappa-B inhibitor alpha [K04734]
  RELA (100988429): transcription factor p65 isoform X1 [K04735]
  IFNAR1 (100995446): interferon alpha/beta receptor 1 [K05130]
  IFNAR2 (100995792): interferon alpha/beta receptor 2 isoform X1 [K05131]
  TLR3 (100984258): toll-like receptor 3 precursor [K05401]
  TBK1 (100990211): serine/threonine-protein kinase TBK1 [K05410; EC 2.7.11.10]
  IRF3 (100977114): interferon regulatory factor 3 isoform X3 [K05411]
  100967539: interferon alpha-21 [K05414]
  100968231: interferon alpha-4 [K05414]
  100968579: interferon alpha-7 [K05414]
  100968923: interferon alpha-4-like [K05414]
  100969275: interferon alpha-17-like [K05414]
  100969624: interferon alpha-16 [K05414]
  100970300: interferon alpha-17-like [K05414]
  100970658: interferon alpha-14 [K05414]
  IFNA6 (100971675): interferon alpha-6 [K05414]
  100972005: interferon alpha-1/13-like [K05414]
  100972354: interferon alpha-2 [K05414]
  IFNA8 (100972691): interferon alpha-8 [K05414]
  100973049: interferon alpha-1/13 [K05414]
  100995734: interferon alpha-5 [K05414]
  117981650: interferon alpha-17 [K05414]
  117981651: interferon alpha-4-like [K05414]
  117981652: interferon alpha-7 [K05414]
  117981653: interferon alpha-7 [K05414]
  IFNB1 (100995851): interferon beta [K05415]
  TICAM1 (100974002): TIR domain-containing adapter molecule 1 [K05842]
  CLDN15 (100968048): claudin-15 [K06087]
  CLDN24 (100969089): putative claudin-24 [K06087]
  CLDN23 (100972056): claudin-23 [K06087]
  CLDN34 (100973023): claudin-34 isoform X1 [K06087]
  CLDN4 (100973750): claudin-4 [K06087]
  CLDN3 (100975200): claudin-3 [K06087]
  CLDN20 (100975465): claudin-20 [K06087]
  CLDN18 (100975921): claudin-18 [K06087]
  CLDN2 (100976803): claudin-2 [K06087]
  CLDN10 (100978259): claudin-10 isoform X2 [K06087]
  CLDN5 (100979803): LOW QUALITY PROTEIN: claudin-5 [K06087]
  CLDN14 (100980342): claudin-14 [K06087]
  CLDN11 (100980857): claudin-11 isoform X1 [K06087]
  CLDN25 (100983225): putative claudin-25 [K06087]
  CLDN17 (100987641): claudin-17 [K06087]
  CLDN8 (100988328): claudin-8 [K06087]
  CLDN7 (100989187): claudin-7 [K06087]
  CLDN12 (100989654): claudin-12 isoform X1 [K06087]
  CLDN1 (100989749): claudin-1 [K06087]
  CLDN16 (100990092): claudin-16 [K06087]
  CLDN9 (100993019): claudin-9 [K06087]
  CLDN6 (100993728): claudin-6 [K06087]
  CLDN19 (100996190): claudin-19 isoform X1 [K06087]
  103783517: claudin-12 [K06087]
  CLDN22 (103786942): claudin-22 [K06087]
  OCLN (100988387): occludin isoform X1 [K06088]
  CD81 (100994729): CD81 antigen [K06508]
  RB1 (100973837): retinoblastoma-associated protein isoform X1 [K06618]
  E2F3 (100986032): transcription factor E2F3 isoform X1 [K06620]
  CDKN1A (100977916): cyclin-dependent kinase inhibitor 1 [K06625]
  YWHAE (100975327): 14-3-3 protein epsilon isoform X1 [K06630]
  100978515: 14-3-3 protein epsilon-like [K06630]
  PSME3 (100972574): proteasome activator complex subunit 3 [K06698]
  IKBKB (100989390): inhibitor of nuclear factor kappa-B kinase subunit beta isoform X1 [K07209; EC 2.7.11.10]
  IKBKG (100987483): NF-kappa-B essential modulator isoform X1 [K07210]
  117977645: NF-kappa-B essential modulator-like isoform X1 [K07210]
  IKBKE (100992569): inhibitor of nuclear factor kappa-B kinase subunit epsilon isoform X1 [K07211; EC 2.7.11.10]
  PPARA (100975411): peroxisome proliferator-activated receptor alpha [K07294]
  KRAS (100990801): GTPase KRas isoform X1 [K07827]
  NRAS (100970465): GTPase NRas isoform X2 [K07828]
  RXRA (100989625): retinoic acid receptor RXR-alpha isoform X2 [K08524]
  NR1H3 (100971327): oxysterols receptor LXR-alpha isoform X3 [K08536]
  100969626: cytochrome c [K08738]
  CYCS (100986481): cytochrome c [K08738]
  103785895: cytochrome c [K08738]
  106634335: cytochrome c [K08738]
  106634558: cytochrome c [K08738]
  106635123: cytochrome c [K08738]
  106635415: cytochrome c [K08738]
  117975808: cytochrome c [K08738]
  117976221: cytochrome c [K08738]
  117981750: cytochrome c [K08738]
  129397948: cytochrome c [K08738]
  ARAF (100990590): serine/threonine-protein kinase A-Raf isoform X1 [K08845; EC 2.7.11.1]
  E2F2 (100984393): transcription factor E2F2 [K09389]
  IRF7 (129393331): interferon regulatory factor 7 isoform X1 [K09447]
  JAK1 (100972202): tyrosine-protein kinase JAK1 isoform X1 [K11217; EC 2.7.10.2]
  TYK2 (100979090): non-receptor tyrosine-protein kinase TYK2 isoform X1 [K11219; EC 2.7.10.2]
  STAT1 (100971620): signal transducer and activator of transcription 1-alpha/beta isoform X2 [K11220]
  STAT2 (100972085): signal transducer and activator of transcription 2 isoform X3 [K11221]
  LDLR (100974202): low-density lipoprotein receptor isoform X1 [K12473]
  RIGI (100967985): antiviral innate immune response receptor RIG-I isoform X1 [K12646; EC 5.6.2.6]
  MAVS (100979730): mitochondrial antiviral-signaling protein isoform X1 [K12648]
  CXCL10 (100992984): C-X-C motif chemokine 10 [K12671]
  SCARB1 (100985228): scavenger receptor class B member 1 isoform X3 [K13885]
  BAK1 (100983246): bcl-2 homologous antagonist/killer isoform X1 [K14021]
  100992204: bcl-2 homologous antagonist/killer-like [K14021]
  OAS3 (100970211): 2'-5'-oligoadenylate synthase 3 isoform X1 [K14216; EC 2.7.7.84]
  OAS1 (100993699): 2'-5'-oligoadenylate synthase 1 isoform X1 [K14216; EC 2.7.7.84]
  OAS2 (103783986): 2'-5'-oligoadenylate synthase 2 [K14216; EC 2.7.7.84]
  OAS2 (130540460): 2'-5'-oligoadenylate synthetase [K14216; EC 2.7.7.84]
  100976728: interferon-induced protein with tetratricopeptide repeats 1 [K14217]
  IFIT1B (100977291): interferon-induced protein with tetratricopeptide repeats 1 [K14217]
  MX1 (100988065): interferon-induced GTP-binding protein Mx1 [K14754]
  MX2 (100989395): interferon-induced GTP-binding protein Mx2 [K14754]
  RSAD2 (100985295): radical S-adenosyl methionine domain-containing protein 2 isoform X1 [K15045]
  EIF2AK2 (100982543): interferon-induced, double-stranded RNA-activated protein kinase [K16195; EC 2.7.11.1]
  100967426: 14-3-3 protein zeta/delta-like [K16197]
  YWHAZ (100977477): 14-3-3 protein zeta/delta isoform X2 [K16197]
  YWHAB (100983141): 14-3-3 protein beta/alpha isoform X4 [K16197]
  YWHAQ (100991126): 14-3-3 protein theta [K16197]
  103786771: 14-3-3 protein theta-like [K16197]
  117977099: 14-3-3 protein zeta/delta [K16197]
  YWHAH (100992216): 14-3-3 protein eta [K16198]
  YWHAG (100994439): 14-3-3 protein gamma [K16198]
  E2F1 (100983073): transcription factor E2F1 isoform X1 [K17454]
